Glyoxylate cycle in Mycobacterium haemophilum

Class: Carbohydrate metabolism. Proteins placed by automatic annotation (unreviewed entries).

Sub-pathway: (S)-malate from isocitrate
Step 2 of 2: malate synthase (EC 2.3.3.9). Genes: glcB (ABH38_10910, A0A0I9XZL2)
  glyoxylate + acetyl-CoA + H2O = (S)-malate + CoA + H(+) [RHEA:18181]
